One subsystem of EMBL GEMs Leptospira biflexa serovar Patoc strain Patoc 1 Paris, a genome-scale metabolic model of Leptospira biflexa serovar Patoc strain Patoc 1 Paris: 5 reactions and 3 genes.
The model file names no subsystems; reactions are grouped by the subsystem or pathway that their identifiers have in BiGG, VMH, KEGG or MetaCyc, so a group may be only a fragment of its pathway.

- CTP + H+ + H2O -> Ammonium + UTP in the cytosol. DCTP deaminase (EC 3.5.4.13), encoded by WP_012390167.1.
- DUMP + H+ + 5,10-Methylenetetrahydrofolate + NADPH -> DTMP + NADP+ + 5,6,7,8-Tetrahydrofolate in the cytosol. Thymidylate synthase (FAD dependent) (EC 2.1.1.148), encoded by WP_012390221.1.
- Cytidine + ITP -> CMP + H+ + IDP in the cytosol. ITP:cytidine 5'-phosphotransferase (EC 2.7.1.48), no gene assigned.
- H+ + IDP + Phosphoenolpyruvate -> ITP + Pyruvate in the cytosol. Pyruvate kinase(5) (EC 2.7.1.40), encoded by WP_012387782.1.
- ITP + Uridine -> H+ + IDP + UMP in the cytosol. Uridine kinase (ITP:Uridine) (EC 2.7.1.48), no gene assigned.

Genes: WP_012390167.1, WP_012387782.1, WP_012390221.1

Subsystem: Pyrimidine metabolism